Methionine and cysteine metabolism in Eggerthia catenaformis OT 569
Subsystem of AGORA2 Eggerthia catenaformis OT 569, a genome-scale metabolic model of Eggerthia catenaformis OT 569, version 2.01. It holds 14 reactions and 15 genes.

1. Adenosylhomocysteinase, EC 3.3.1.1
   S-Adenosyl-L-homocysteine + H2O ⇌ Adenosine + L-homocysteine  (cytosol)
   Genes: g.32469.CDS.35

2. O-Acetyl-L-homoserine acetate-lyase, EC 2.5.1.49
   O-Acetyl-L-homoserine + Reduced thioredoxin + thiosulfate(2-) ⇌ Acetate + H+ + L-homocysteine + Sulfite + Oxidized thioredoxin  (cytosol)
   Genes: 999415.3.peg.1511

3. cysteine synthase (Thiosulfate), EC 2.5.1.47
   O-Acetyl-L-serine + Reduced thioredoxin + thiosulfate(2-) ⇌ Acetate + L-cysteine + H+ + Sulfite + Oxidized thioredoxin  (cytosol)
   Genes: 999415.3.peg.1180

4. L-methionine-S-oxide reductase, reversible, EC 1.8.4.13, 1.8.4.14
   L-Methionine Sulfoxide + Reduced thioredoxin ⇌ H2O + L-methionine + Oxidized thioredoxin  (cytosol)
   Genes: g.32469.CDS.364 or g.32469.CDS.519

5. Methionine Adenosyltransferase, EC 2.5.1.6
   ATP + H2O + L-methionine → S-Adenosyl-L-methionine + phosphate + Diphosphate  (cytosol)
   Genes: g.32469.CDS.1242

6. Cystathionine Beta-Synthase, EC 4.2.1.22
   L-homocysteine + L-serine → L-cystathionine + H2O  (cytosol)
   Genes: 999415.3.1180_5.peg

7. 5 methyltetrahydropteroyltriglutamate homocysteine S methyltransferase, EC 2.1.1.14
   5 Methyltetrahydropteroyltri L glutamate + L-homocysteine → L-methionine + Tetrahydropteroyltri L glutamate  (cytosol)
   Genes: 999415.3.628_20.peg

8. S-adenosylhomocysteine nucleosidase reversible, EC 3.2.2.9
   S-Adenosyl-L-homocysteine + H2O ⇌ Adenine + S-Ribosyl-L-homocysteine  (cytosol)
   Genes: g.32469.CDS.114 and g.32469.CDS.114

9. O-acetylhomoserine (thiol)-lyase, EC 2.5.1.49
   O-Acetyl-L-homoserine + Hydrogen sulfide → Acetate + H+ + L-homocysteine  (cytosol)
   Genes: 999415.3.1511.peg

10. homoserine O-succinyltransferase, EC 2.3.1.46
   L-homoserine + Succinyl-CoA → CoA + O-Succinyl-L-homoserine  (cytosol)
   Genes: 999415.3.706.peg

11. O-succinylhomoserine lyase (H2S), irreversible, EC 4.2.99.9
   Hydrogen sulfide + O-Succinyl-L-homoserine → H+ + L-homocysteine + Succinate  (cytosol)
   Genes: g.32469.CDS.1786

12. Serine acetyltransferase (EC 2.3.1.30)
   Acetyl-CoA + L-serine → O-Acetyl-L-serine + CoA  (cytosol)
   Genes: 999415.3.1034_4.peg or 999415.3.1692_1.peg

13. cysteine synthase, EC 2.5.1.47
   O-Acetyl-L-serine + Hydrogen sulfide → Acetate + L-cysteine + H+  (cytosol)
   Genes: 999415.3.1180_5.peg

14. L-Serine Ammonia-Lyase Ec:4.3.1.17
   L-serine → Ammonium + Pyruvate  (cytosol)
   Genes: g.32469.CDS.1308

Genes: g.32469.CDS.35, g.32469.CDS.114, 999415.3.1511.peg, 999415.3.peg.1511, 999415.3.1180_5.peg, 999415.3.peg.1180, 999415.3.706.peg, g.32469.CDS.1242, g.32469.CDS.364, g.32469.CDS.519, 999415.3.628_20.peg, 999415.3.1034_4.peg, 999415.3.1692_1.peg, g.32469.CDS.1786, g.32469.CDS.1308